MapMan bin: Solute transport > primary active transport
Species: Aegilops tauschii
Database: MapMan bin assignment (PLAZA 5.0)
Identifier: 24.1
Parent bin: Solute transport
Child terms with annotated genes: Solute transport > primary active transport > V-type ATPase complex (33); Solute transport > primary active transport > P-type ATPase superfamily (51); Solute transport > primary active transport > ABC superfamily (101); Solute transport > primary active transport > VHP PPase family (5)

Solute transport > primary active transport > V-type ATPase complex (33):
AET2Gv21145900, AET3Gv20521600, AET3Gv20486000, AET6Gv20465900, AET6Gv20376900, AET2Gv21247400, AET3Gv20332000, AET4Gv20609200, AET3Gv20793100, AET1Gv21037700, AET1Gv20677300, AET1Gv20719200, AET5Gv20797600, AET2Gv20447300, AET3Gv20537800, AET3Gv20611700, AET3Gv21145400, AET5Gv20863700, AET1Gv20041300, AET3Gv20582900, AET5Gv20603100, AET7Gv21294700, AET7Gv21192400, AET7Gv20895100, AET2Gv21085300,
AET5Gv20333900, AET2Gv20937900, AET3Gv20741600, AET6Gv20097300, AET2Gv20963600, AET4Gv20234300, AET4Gv20563700, AET0Gv20023500

Solute transport > primary active transport > P-type ATPase superfamily (51):
- AET1Gv20001800
- AET1Gv20112100
- AET1Gv20345300
- AET1Gv20612700
- AET1Gv20624600
- AET1Gv20740800
- AET1Gv20802800
- AET1Gv20803000
- AET1Gv20841800
- AET1Gv20964400
- AET2Gv20428900
- AET2Gv20626900
- AET2Gv20910400
- AET2Gv20956900
- AET2Gv21103000
- AET3Gv20428300
- AET3Gv21078500
- AET4Gv20053000
- AET4Gv20127200
- AET4Gv20166500
- AET4Gv20452200
- AET4Gv20460000
- AET4Gv20517700
- AET4Gv20640600
- AET4Gv20711400
- AET4Gv20724200
- AET4Gv20814800
- AET4Gv20853900
- AET5Gv20010900
- AET5Gv20194600
- AET5Gv20362000
- AET5Gv20646600
- AET5Gv20887700
- AET5Gv20895000
- AET5Gv20988900
- AET6Gv20391500
- AET6Gv20397500
- AET6Gv20398800
- AET6Gv20415800
- AET6Gv20889300
- AET7Gv20369700
- AET7Gv20572500
- AET7Gv20587600
- AET7Gv20624600
- AET7Gv20897100
- AET7Gv21017000
- AET7Gv21017700
- AET7Gv21057700
- AET7Gv21175500
- AET7Gv21180000
- AET7Gv21252700

Solute transport > primary active transport > ABC superfamily (101):
AET0Gv20098800, AET1Gv20053000, AET1Gv20125800, AET1Gv20201000, AET1Gv20315400, AET1Gv20362700, AET1Gv20423600, AET1Gv20587600, AET1Gv20734000, AET1Gv20821000, AET1Gv20821100, AET2Gv20019800, AET2Gv20051700, AET2Gv20081300, AET2Gv20087700, AET2Gv20102000, AET2Gv20103200, AET2Gv20221200, AET2Gv20255500, AET2Gv20257000, AET2Gv20669500, AET2Gv20732600, AET2Gv20766600, AET2Gv20837000, AET2Gv20933900,
AET2Gv20998700, AET2Gv20999000, AET2Gv21024500, AET2Gv21149100, AET2Gv21273600, AET3Gv20041600, AET3Gv20258800, AET3Gv20269200, AET3Gv20270200, AET3Gv20282000, AET3Gv20310500, AET3Gv20537600, AET3Gv20544800, AET3Gv20625100, AET3Gv20626400, AET3Gv20626700, AET3Gv20652100, AET3Gv20677000, AET3Gv20796400, AET3Gv20816300, AET3Gv20827800, AET3Gv20838500, AET3Gv20931200, AET3Gv21096200, AET3Gv21212700,
AET4Gv20183400, AET4Gv20196600, AET4Gv20456300, AET4Gv20516600, AET4Gv20520700, AET4Gv20630400, AET4Gv20667900, AET4Gv20803900, AET4Gv20839000, AET4Gv20887500, AET5Gv20224600, AET5Gv20401700, AET5Gv20459700, AET5Gv20470600, AET5Gv20589100, AET5Gv20589800, AET5Gv21030200, AET5Gv21085400, AET5Gv21245200, AET6Gv20000300, AET6Gv20277300, AET6Gv20304100, AET6Gv20358300, AET6Gv20366500, AET6Gv20434600,
AET6Gv20447700, AET6Gv20677300, AET6Gv20961700, AET7Gv20194300, AET7Gv20269200, AET7Gv20299500, AET7Gv20303900, AET7Gv20304100, AET7Gv20304600, AET7Gv20304800, AET7Gv20305100, AET7Gv20305200, AET7Gv20306600, AET7Gv20308500, AET7Gv20377800, AET7Gv20473600, AET7Gv20657900, AET7Gv20700200, AET7Gv20843000, AET7Gv20885000, AET7Gv20908100, AET7Gv20927600, AET7Gv20932700, AET7Gv20951400, AET7Gv21172900,
AET7Gv21364000

Solute transport > primary active transport > VHP PPase family (5):
AET1Gv20616100, AET6Gv20855600, AET1Gv20264700, AET7Gv20360700, AET7Gv21266100
